Glycine cleavage in Halarchaeum sp. CBA1220

Genome GCF_003721175.2 (Euryarchaeota); 5 of 5 orthologous groups present.

- GcvP1, Glycine cleavage system protein P (pyridoxal-binding), N-terminal domain (COG0403; EC 1.4.4.2): EFA46_RS00755 (WP_123075702.1, 439 aa)
  N(6)-[(R)-lipoyl]-L-lysyl-[glycine-cleavage complex H protein] + glycine + H(+) = N(6)-[(R)-S(8)-aminomethyldihydrolipoyl]-L-lysyl-[glycine-cleavage complex H protein] + CO2
- GcvP2, Glycine cleavage system protein P (pyridoxal-binding), C-terminal domain (COG1003; EC 1.4.4.2): EFA46_RS00750 (WP_123075704.1, 477 aa)
  N(6)-[(R)-lipoyl]-L-lysyl-[glycine-cleavage complex H protein] + glycine + H(+) = N(6)-[(R)-S(8)-aminomethyldihydrolipoyl]-L-lysyl-[glycine-cleavage complex H protein] + CO2
- GcvT, Glycine cleavage system protein T (aminomethyltransferase) (COG0404; EC 2.1.2.10): EFA46_RS00765 (WP_123075698.1, 365 aa), EFA46_RS05105 (WP_123074329.1, 367 aa), EFA46_RS13930 (WP_123078549.1, 836 aa)
  N(6)-[(R)-S(8)-aminomethyldihydrolipoyl]-L-lysyl-[protein] + (6S)-5,6,7,8-tetrahydrofolate = N(6)-[(R)-dihydrolipoyl]-L-lysyl-[protein] + (6R)-5,10-methylene-5,6,7,8-tetrahydrofolate + NH4(+)
- GcvH, Glycine cleavage system protein H (lipoate-binding) (COG0509): EFA46_RS00760 (WP_123075700.1, 125 aa)
- Lpd, Dihydrolipoyl dehydrogenase (COG1249; EC 1.8.1.4): EFA46_RS03350 (WP_123074766.1, 468 aa), EFA46_RS08550 (WP_123076690.1, 458 aa), EFA46_RS11060 (WP_123078396.1, 467 aa), EFA46_RS13340 (WP_123079124.1, 476 aa)
  N(6)-[(R)-dihydrolipoyl]-L-lysyl-[protein] + NAD(+) = N(6)-[(R)-lipoyl]-L-lysyl-[protein] + NADH + H(+)
